sucrose biosynthesis III in Candidatus Gallimonas intestinigallinarum
Subsystem of SRR22360831_bin.6 (ParkinsonLab/Chicken_microbiome), a genome-scale metabolic model of Candidatus Gallimonas intestinigallinarum. It holds 4 reactions and 1 gene.

1. D-glucose-6-phosphate aldose-ketose-isomerase (rxn00558_c0), EC 5.3.1.9
   D-glucose-6-phosphate <-> D-fructose-6-phosphate  (cytosol)
   Genes: k141_57450_6187_5138

2. beta-D-Glucose 6-phosphate ketol-isomerase (rxn02380_c0), EC 5.3.1.9
   beta-D-Glucose 6-phosphate <-> D-fructose-6-phosphate  (cytosol)
   Genes: k141_57450_6187_5138

3. alpha-D-Glucose 6-phosphate ketol-isomerase (rxn01977_c0), EC 5.3.1.9
   D-glucose-6-phosphate <-> beta-D-Glucose 6-phosphate  (cytosol)
   Genes: k141_57450_6187_5138

4. alpha-D-Glucose 6-phosphate ketol-isomerase (rxn15364_c0), EC 5.3.1.9
   6-O-phosphonato-alpha-D-glucopyranose <-> 6-O-phosphonato-beta-D-fructofuranose  (cytosol)
   Genes: k141_57450_6187_5138